Organism: Candidatus Afipia apatlaquensis. Proteins placed by automatic annotation (unreviewed entries).

Sub-pathway: 2-hydroxy-3-oxobutyl phosphate from D-ribulose 5-phosphate
Step 1 of 1: 3,4-dihydroxy-2-butanone-4-phosphate synthase (EC 4.1.99.12). Genes: ribB (G4V63_26275, A0A7C9VIB1)
  D-ribulose 5-phosphate = (2S)-2-hydroxy-3-oxobutyl phosphate + formate + H(+) [RHEA:18457]

Sub-pathway: riboflavin from 2-hydroxy-3-oxobutyl phosphate and 5-amino-6-(D-ribitylamino)uracil
Step 1 of 2: 6,7-dimethyl-8-ribityllumazine synthase (EC 2.5.1.78). Genes: ribH (G4V63_08515, A0A7C9REL3)
  (2S)-2-hydroxy-3-oxobutyl phosphate + 5-amino-6-(D-ribitylamino)uracil = 6,7-dimethyl-8-(1-D-ribityl)lumazine + phosphate + 2 H2O + H(+) [RHEA:26152]

Not placed at a step:
Other members. Genes: G4V63_22825 (A0A7C9RLX3)

Pathway: riboflavin biosynthesis (cofactor biosynthesis) in Candidatus Afipia apatlaquensis.
